Histidine metabolism in Bacteroides fragilis str 3397 T10
Subsystem of AGORA2 Bacteroides fragilis str 3397 T10, a genome-scale metabolic model of Bacteroides fragilis str 3397 T10, version 2.01. It holds 14 reactions and 19 genes.

- ATP + 5-Phospho-alpha-D-ribose 1-diphosphate → Diphosphate + 1-(5-Phosphoribosyl)-ATP in the cytosol. ATP phosphoribosyltransferase (EC 2.4.2.17), encoded by Bacteroides_fragilis_str_3397_T10.RAST.CDS.6684.
- Water + 1-(5-Phosphoribosyl)-ATP → proton + Diphosphate + 1-(5-Phosphoribosyl)-AMP in the cytosol. phosphoribosyl-ATP pyrophosphatase (EC 3.6.1.31), encoded by Bacteroides_fragilis_str_3397_T10.RAST.CDS.6524 and Bacteroides_fragilis_str_3397_T10.RAST.CDS.6524.
- Water + 1-(5-Phosphoribosyl)-AMP → 1-(5-Phosphoribosyl)-5-[(5-phosphoribosylamino)methylideneamino]imidazole-4-carboxamide in the cytosol. phosphoribosyl-AMP cyclohydrolase (EC 3.5.4.19), encoded by Bacteroides_fragilis_str_3397_T10.RAST.CDS.6524 and Bacteroides_fragilis_str_3397_T10.RAST.CDS.6524.
- 1-(5-Phosphoribosyl)-5-[(5-phosphoribosylamino)methylideneamino]imidazole-4-carboxamide ⇌ 5-[(5-phospho-1-deoxyribulos-1-ylamino)methylideneamino]-1-(5-phosphoribosyl)imidazole-4-carboxamide in the cytosol. 1-(5-phosphoribosyl)-5-[(5-phosphoribosylamino)methylideneamino)imidazole-4-carboxamide isomerase (EC 5.3.1.16), encoded by Bacteroides_fragilis_str_3397_T10.RAST.CDS.6526.
- L-glutamine + 5-[(5-phospho-1-deoxyribulos-1-ylamino)methylideneamino]-1-(5-phosphoribosyl)imidazole-4-carboxamide → 5-Amino-1-(5-Phospho-D-ribosyl)imidazole-4-carboxamide + D-erythro-1-(Imidazol-4-yl)glycerol 3-phosphate + L-glutamate + proton in the cytosol. Imidazole-glycerol-3-phosphate synthase (EC 2.4.2.-), encoded by Bacteroides_fragilis_str_3397_T10.RAST.CDS.6527 and (Bacteroides_fragilis_str_3397_T10.RAST.CDS.6525 or Bacteroides_fragilis_str_3397_T10.RAST.CDS.1772).
- D-erythro-1-(Imidazol-4-yl)glycerol 3-phosphate → Water + 3-(Imidazol-4-yl)-2-oxopropyl phosphate in the cytosol. imidazoleglycerol-phosphate dehydratase (EC 4.2.1.19), encoded by Bacteroides_fragilis_str_3397_T10.RAST.CDS.6681.
- 2-Oxoglutarate + L-Histidinol phosphate ⇌ L-glutamate + 3-(Imidazol-4-yl)-2-oxopropyl phosphate in the cytosol. Histidinol-phosphate aminotransferase (EC 2.6.1.9), encoded by unknown gene and Bacteroides_fragilis_str_3397_T10.RAST.CDS.6682.
- Water + L-Histidinol phosphate → L-Histidinol + hydrogenphosphate in the cytosol. histidinol-phosphatase (EC 3.1.3.15), encoded by Bacteroides_fragilis_str_3397_T10.RAST.CDS.6681.
- L-Histidinol + Nicotinamide adenine dinucleotide ⇌ proton + L-Histidinal + Nicotinamide adenine dinucleotide - reduced in the cytosol. L-histidinol:NAD+ oxidoreductase, encoded by Bacteroides_fragilis_str_3397_T10.RAST.CDS.747 or Bacteroides_fragilis_str_3397_T10.RAST.CDS.6683.
- Water + L-Histidinal + Nicotinamide adenine dinucleotide → 2 proton + L-histidine + Nicotinamide adenine dinucleotide - reduced in the cytosol. L-histidinal:NAD+ oxidoreductase, encoded by Bacteroides_fragilis_str_3397_T10.RAST.CDS.747 or Bacteroides_fragilis_str_3397_T10.RAST.CDS.6683.
- L-histidine → Ammonium + Urocanate in the cytosol. Histidase (EC 4.3.1.3), encoded by Bacteroides_fragilis_str_3397_T10.RAST.CDS.7645 or Bacteroides_fragilis_str_3397_T10.RAST.CDS.1826.
- Water + Urocanate → 4-Imidazolone-5-propanoate in the cytosol. Urocanase (EC 4.2.1.49), encoded by Bacteroides_fragilis_str_3397_T10.RAST.CDS.3613 or Bacteroides_fragilis_str_3397_T10.RAST.CDS.7649.
- 4-Imidazolone-5-propanoate + Water → N-Formimidoyl-L-glutamate + proton in the cytosol. Imidazolonepropionase (EC 3.5.2.7), encoded by Bacteroides_fragilis_str_3397_T10.RAST.CDS.1217 or Bacteroides_fragilis_str_3397_T10.RAST.CDS.7647.
- Water + Indole-3-acetamide → indole-3-acetate + Ammonium in the cytosol. iad[c] amidohydrolase (EC 3.5.1.4), encoded by Bacteroides_fragilis_str_3397_T10.RAST.CDS.6081 or Bacteroides_fragilis_str_3397_T10.RAST.CDS.6599 or Bacteroides_fragilis_str_3397_T10.RAST.CDS.543.

Genes: Bacteroides_fragilis_str_3397_T10.RAST.CDS.6684, Bacteroides_fragilis_str_3397_T10.RAST.CDS.7645, Bacteroides_fragilis_str_3397_T10.RAST.CDS.1826, Bacteroides_fragilis_str_3397_T10.RAST.CDS.747, Bacteroides_fragilis_str_3397_T10.RAST.CDS.6683, Bacteroides_fragilis_str_3397_T10.RAST.CDS.6681, Bacteroides_fragilis_str_3397_T10.RAST.CDS.6682, Bacteroides_fragilis_str_3397_T10.RAST.CDS.6527, Bacteroides_fragilis_str_3397_T10.RAST.CDS.6525, Bacteroides_fragilis_str_3397_T10.RAST.CDS.1772, Bacteroides_fragilis_str_3397_T10.RAST.CDS.6081, Bacteroides_fragilis_str_3397_T10.RAST.CDS.6599, Bacteroides_fragilis_str_3397_T10.RAST.CDS.543, Bacteroides_fragilis_str_3397_T10.RAST.CDS.1217, Bacteroides_fragilis_str_3397_T10.RAST.CDS.7647, Bacteroides_fragilis_str_3397_T10.RAST.CDS.6524, Bacteroides_fragilis_str_3397_T10.RAST.CDS.6526, Bacteroides_fragilis_str_3397_T10.RAST.CDS.3613, Bacteroides_fragilis_str_3397_T10.RAST.CDS.7649